# Ribosome - Saccharolobus islandicus REY15A
KEGG pathway sir03010
Organism: Saccharolobus islandicus REY15A (Prokaryotes > Archaea > Thermoproteota > Saccharolobus)
Derived from the reference map by orthology, which does not show that the pathway is active here.
Class: Genetic Information Processing > Translation

## Genes
- SiRe_1926: ribosomal protein S2 [K02967]
- SiRe_1294: ribosomal protein S3 [K02982]
- SiRe_1919: ribosomal protein S4 [K02986]
- SiRe_1308: ribosomal protein S5 [K02988]
- SiRe_1775: ribosomal protein S7 [K02992]
- SiRe_1303: ribosomal protein S8 [K02994]
- SiRe_1924: ribosomal protein S9 [K02996]
- SiRe_1777: ribosomal protein S10 [K02946]
- SiRe_1920: ribosomal protein S11 [K02948]
- SiRe_1773: ribosomal protein S23 (S12) [K02950]
- SiRe_1918: ribosomal protein S13 [K02952]
- SiRe_1302: ribosomal protein S14 [K02954]
- SiRe_1591: ribosomal S13S15 domain protein [K02956]
- SiRe_1297: ribosomal protein S17 [K02961]
- SiRe_1292: ribosomal protein S19 [K02965]
- SiRe_1264: ribosomal protein S3Ae [K02984]
- SiRe_1300: Ribosomal protein S4E, central domain protein [K02987]
- SiRe_1589: Ribosomal protein S6e [K02991]
- SiRe_1847: ribosomal protein S8e [K02995]
- SiRe_1712: ribosomal protein S17E (rps17E) [K02962]
- SiRe_1647: ribosomal protein S19e [K02966]
- SiRe_1567: ribosomal protein S24E (rps24E) [K02974]
- SiRe_1579: 30S ribosomal protein S25e [K02975]
- SiRe_1435: ribosomal protein S26e [K02976]
- SiRe_1044: Ribosomal protein S27E [K02978]
- SiRe_1568: Ribosomal protein S27a [K02977]
- SiRe_1763: ribosomal protein S28e [K02979]
- SiRe_1151: 30S ribosomal protein S30e [K02983]
- SiRe_1658: ribosomal protein L1 [K02863]
- SiRe_1291: ribosomal protein L2 [K02886]
- SiRe_1288: ribosomal protein L3 [K02906]
- SiRe_1301: ribosomal protein L5 [K02931]
- SiRe_1304: ribosomal protein L6 [K02933]
- SiRe_1659: ribosomal protein L10 [K02864]
- SiRe_1657: ribosomal protein L11 [K02867]
- SiRe_1660: ribosomal protein 60S [K02869]
- SiRe_1923: ribosomal protein L13 [K02871]
- SiRe_1298: ribosomal protein L14b [K02874]
- SiRe_1310: ribosomal protein L15 [K02876]
- SiRe_1307: ribosomal protein L18P/L5E [K02881]
- SiRe_1293: ribosomal protein L22 [K02890]
- SiRe_1290: Ribosomal protein L25/L23 [K02892]
- SiRe_1299: ribosomal protein L24 [K02895]
- SiRe_1295: ribosomal protein L29 [K02904]
- SiRe_1309: ribosomal protein L30P [K02907]
- SiRe_1289: ribosomal protein L4/L1e [K02930]
- SiRe_1905: ribosomal protein L7Ae [K02936]
- SiRe_1702: ribosomal protein L16 [K02866]
- SiRe_1606: 50S ribosomal protein L14 [K02875]
- SiRe_1267: Ribosomal protein L15e [K02877]
- SiRe_1922: ribosomal protein L15 [K02883]
- SiRe_1306: Ribosomal protein L19e [K02885]
- SiRe_1258: ribosomal protein L21e [K02889]
- SiRe_1764: ribosomal protein L24E [K02896]
- SiRe_1771: ribosomal protein L7Ae/L30e/S12e/Gadd45 [K02908]
- SiRe_1650: ribosomal protein L31E (rpl31E) [K02910]
- SiRe_1305: Ribosomal protein L32e [K02912]
- SiRe_1314: Ribosomal protein L34e [K02915]
- SiRe_1252: ribosomal protein L37e [K02922]
- SiRe_1276: ribosomal protein L37 [K02921]
- SiRe_1649: ribosomal protein L39e [K02924]
- SiRe_1839: ribosomal protein L40e [K02927]
- SiRe_1045: Ribosomal protein L44E [K02929]
- SiRe_1652: ribosomal LX protein [K02944]
- SiRe_r0002: 16S ribosomal RNA [K01977]
- SiRe_r0001: 23S ribosomal RNA [K01980]
- SiRe_r0003: 5S ribosomal RNA [K01985]
